A pathway in Mus musculus.

Interactions:
- hydrogencarbonate + H⁺ is converted to H2CO3
- H2CO3 is converted to H₂O + CO₂ (catalysed by Car4 (Ca4))
- H₂O <-> H₂O (dashed line)
- H₂O + CO₂ is converted to H⁺ + HCO₃⁻ (catalysed by Car2 (Ca2))
- CO₂ <-> CO₂ (dashed line)
- Anionic amino acids leads to Anionic amino acids
- HPO4 2- + H⁺ is converted to H2PO4-
- HPO4 2- leads to HPO4 2-
- H2PO4- leads to H2PO4 -
- Cationic amino acids leads to Cationic amino acids
- Amino acids is converted to Amino acids
- urate leads to urate
- Na⁺ leads to Na⁺
- Lactate leads to Lactate
- Cl⁻ leads to Cl⁻
- (Pro, Gly, Ala) leads to (Pro, Gly, Ala)
- Glucose leads to Glucose
- I- leads to I-
- Amino acids leads to Amino acids
- Cys leads to Cys
- Pro leads to Pro
- H⁺ leads to H⁺
- K⁺ leads to K⁺
- sulfate leads to sulfate
- α-ketoglutarate leads to α-ketoglutarate
- organic anion leads to organic anion
- organic cation leads to organic cation
- formate leads to formate
- OH- leads to OH-
- oxalate(2−) leads to oxalate(2−)
- HCO₃⁻ leads to hydrogencarbonate
- HCO₃⁻ leads to HCO₃⁻
- Amino acids <=> Amino acids

Also drawn, without a connecting line: Slc6a20a:Cltrn complex; Slc6a18:Cltrn complex; Atp6v0d2:Atp6v0e:Atp6v1d:Atp6v1h:Atp6v0a4:Atp6v1a:Atp6v0b:Atp6v1g1:Atp6v1f:Atp6v1b1:Atp6v1c1:Atp6v1e1:Atp6v0c complex; Slc6a19:Cltrn complex; Atp1b1:Atp1a1:Fxyd2 complex; Slc7a8:Slc3a2 complex; Slc7a9:Slc3a1 complex; Slc7a7:Slc3a2 complex; Slc5a8; Slc26a6; Slc5a2; Abcg3; Abcc2 (Gm10768); Abcc4; SLC47A2; Abcb1b; Aqp1; Slc5a1; SLC22A11; Slc9a3; Slc5a5; Slc47a1; Slc34a3; Slc20a2; Slc36a2; Slc1a1; Slc34a1; Slc4a2; Slc13a3; Slc2a2; Slc22a7; Slc22a8; Slc22a2; Slc16a10; Slc4a4; Slc22a6; Slc12a4; Slc2a1

Genes and proteins (56): Slc47a2, Abcg3, Slc7a8, Slc47a1, Atp6v0d2, Atp6v0e, Slc22a2, Slc7a9, Slc5a2, Atp1b1, Ca4, Slc34a1, Atp6v1d, Slc1a1, Slc5a8, Slc6a20a, Slc4a4, Atp6v1h, Slc12a4, Atp6v0a4, Atp6v1a, Slc3a2, Cltrn, Atp6v0b, Slc16a10, Slc2a1, Atp6v1g1, Slc34a3, Abcc4, Atp1a1, Slc9a3, Abcb1b, Slc5a5, Fxyd2, Slc7a7, Slc6a19, Atp6v1f, Atp6v1b1, Slc4a2, Slc36a2, Gm10768, Atp6v1c1, Slc6a18, Slc2a2, Atp6v1e1, Slc26a6, Slc20a2, Atp6v0c, Slc3a1, Aqp1, Ca2, Slc5a1, Slc22a7, Slc22a6, Slc22a8, Slc13a3

Metabolites: Cys (ChEBI 17376), organic anion (ChEBI 25696), organic cation (CHEBI:25697), Pro (ChEBI 26271), oxalate(2−) (ChEBI 30623), formate (ChEBI 15740), I- (ChEBI 16382), Lactate (ChEBI 24996), Na⁺ (ChEBI 29101), urate (ChEBI 46818), Gly (ChEBI 15428), Ala (ChEBI 16449), HPO4 2- (ChEBI 43474), OH- (ChEBI 16234), Cationic amino acids (CHEBI:58942), Amino acids (ChEBI 33709), sulfate (ChEBI 16189), hydrogencarbonate (ChEBI 17544), α-ketoglutarate (ChEBI 16810), K⁺ (ChEBI 29103), H⁺ (CHEBI:15378), Cl⁻ (ChEBI 17996), H2CO3 (ChEBI 28976), H₂O (ChEBI 15377), CO₂ (ChEBI 16526), HCO₃⁻ (ChEBI 17544), Glucose (ChEBI 17234), Anionic amino acids (CHEBI:64898), H2PO4- (ChEBI 39745), H2PO4 - (ChEBI 39745)

This is the pathway: Proximal tubule transport
Mus musculus pathway, WikiPathways WP4917
This pathway was inferred from Homo sapiens pathway WP4917.gpml (WP4917_r140714) with a 96.0% conversion rate.
Classified as: kidney cell; Fanconi syndrome; transport pathway; epithelial cell of proximal tubule

This pathway provides an overview of all active transport that occurs in the proximal tubule of the nephron in the kidneys. The proximal tubule plays roles in regulating the pH of the filtrate, secreting organic waste, and reabsorption of NaCl, a large variety of solutes, and amino acids from the filtrate back into the circulation. The apical side indicates the proximal tubule which contains the filtrate after passing through Bowman's capsule, which later becomes the urine after passing through the complete nephron, from which solutes are reabsorbed (taken back into the body) and into which waste is secreted. Impaired ability of reabsorption by the proximal tubule can lead to Fanconi syndrome.

Diagram labels: Phosphate reabsorption; CFEX; V-type H+-ATPase; Apical side; NHE3; Organic anion secretion; Organic cation secretion; Amino acid transport; Basolateral side
Literature for components:
- Car4 (Ca4): PMID 17164835
- Slc5a8: PMID 15322102
- Slc4a4: PMID 21170887
- Slc12a4: PMID 9843703
- Slc5a5: PMID 24311738
- Slc4a2: PMID 21170887
- Slc26a6: PMID 16883319
- Car2 (Ca2): PMID 17164835
References:
- Aronson PS (2006) Essential roles of CFEX-mediated Cl(-)-oxalate exchange in proximal tubule NaCl transport and prevention of urolithiasis. Kidney Int. PMID 16883319
- Portulano C et al. (2014) The Na+/I- symporter (NIS): mechanism and medical impact. Endocr Rev. PMID 24311738
- Wagner CA et al. (2004) Renal vacuolar H+-ATPase. Physiol Rev. PMID 15383652
- Koeppen, B. M. et al. (2019) Renal physiology (6th ed., Ser. Mosby physiology series) Elsevier. ISBN 9780323595681
- Clausen MV et al. (2017) The Structure and Function of the Na,K-ATPase Isoforms in Health and Disease. Front Physiol. PMID 28634454
- Skelton LA et al. (2010) Acid-base transport by the renal proximal tubule. J Nephrol. PMID 21170887
- Gopal E et al. (2004) Expression of slc5a8 in kidney and its role in Na(+)-coupled transport of lactate. J Biol Chem. PMID 15322102
- Sarkar J et al. (2016) V-type ATPase proton pump expression during enamel formation. Matrix Biol. PMID 26586472
- Liapis H et al. (1998) K-Cl cotransporter expression in the human kidney. Am J Physiol. PMID 9843703
- Verrey F et al. (2009) Kidney amino acid transport. Pflugers Arch. PMID 19184091
- Curthoys NP et al. (2014) Proximal tubule function and response to acidosis. Clin J Am Soc Nephrol. PMID 23908456
- Purkerson JM et al. (2007) The role of carbonic anhydrases in renal physiology. Kidney Int. PMID 17164835